Propanoate metabolism - Corynebacterium diphtheriae HC03
KEGG pathway cdr00640
Organism: Corynebacterium diphtheriae HC03 (Prokaryotes > Bacteria > Actinomycetota > Corynebacterium)
Projected from a reference pathway through KEGG orthologs, so not all of it need apply to this organism.
Class: Metabolism > Carbohydrate metabolism

Propanoyl-CoA metabolism, propanoyl-CoA => succinyl-CoA (module M00741, complete in this genome)
1. Propanoyl-CoA => (S)-Methylmalonyl-CoA. ATP + Propanoyl-CoA + HCO3- <=> ADP + Orthophosphate + (S)-Methylmalonyl-CoA (R01859, EC 6.4.1.3). Catalysed by acetyl-CoA/propionyl-CoA/long-chain acyl-CoA carboxylase, biotin carboxylase, biotin carboxyl carrier protein: accBC (CDHC03_0574); propionyl-CoA/long-chain acyl-CoA carboxylase carboxyl transferase subunit: accD1 (CDHC03_0582), pccB1 (CDHC03_0584); acyl-CoA carboxylase epsilon subunit: CDHC03_0581.
2. (S)-Methylmalonyl-CoA <=> (R)-Methylmalonyl-CoA. (R)-Methylmalonyl-CoA <=> (S)-Methylmalonyl-CoA (R02765, EC 5.1.99.1). Catalysed by methylmalonyl-CoA/ethylmalonyl-CoA epimerase: CDHC03_0960.
3. (R)-Methylmalonyl-CoA <=> Succinyl-CoA (R00833, EC 5.4.99.2). Catalysed by methylmalonyl-CoA mutase: sbm (CDHC03_1177), CDHC03_1178.

Further reactions
(Z)-But-2-ene-1,2,3-tricarboxylate <=> (2S,3R)-3-Hydroxybutane-1,2,3-tricarboxylate. (2S,3R)-3-Hydroxybutane-1,2,3-tricarboxylate <=> (Z)-But-2-ene-1,2,3-tricarboxylate + H2O (R04425, EC 4.2.1.99). Catalysed by aconitate hydratase A / 2-methylisocitrate dehydratase: acn (CDHC03_1187).
Propanoyl phosphate <=> Propanoyl-CoA. Propanoyl-CoA + Orthophosphate <=> Propanoyl phosphate + CoA (R00921, EC 2.3.1.8). Catalysed by phosphate acetyltransferase: pta (CDHC03_1936).
2-Oxobutanoate <=> Propanoyl-CoA. 2-Oxobutanoate + CoA <=> Propanoyl-CoA + Formate (R06987, EC 2.3.1.54). Catalysed by formate C-acetyltransferase: pflB (CDHC03_0310).
Enzyme N6-(dihydrolipoyl)lysine => Enzyme N6-(lipoyl)lysine. Enzyme N6-(dihydrolipoyl)lysine + NAD+ <=> Enzyme N6-(lipoyl)lysine + NADH + H+ (R07618, EC 1.8.1.4). Catalysed by dihydrolipoyl dehydrogenase: lpd (CDHC03_0297).
Propanoate <=> Propanoyl phosphate. ATP + Propanoate <=> ADP + Propanoyl phosphate (R01353, EC 2.7.2.1). Catalysed by acetate kinase: ackA (CDHC03_1935).
Propenoyl-CoA => Propanoyl-CoA. Propanoyl-CoA + NADP+ <=> Propenoyl-CoA + NADPH + H+ (R00919, EC 1.3.1.-). Catalysed by acrylyl-CoA reductase (NADPH): CDHC03_1720.
Acetyl-CoA => Malonyl-CoA. ATP + Acetyl-CoA + HCO3- <=> ADP + Orthophosphate + Malonyl-CoA (R00742, EC 6.4.1.2). Catalysed by acetyl-CoA/propionyl-CoA/long-chain acyl-CoA carboxylase, biotin carboxylase, biotin carboxyl carrier protein: accBC.
Malonyl-CoA <=> Acetyl-CoA. Malonyl-CoA + Pyruvate <=> Acetyl-CoA + Oxaloacetate (R00353, EC 2.1.3.1). Catalysed by methylmalonyl-CoA carboxyltransferase 5S subunit: pycB (CDHC03_0660); methylmalonyl-CoA carboxyltransferase 12S subunit: accD2 (CDHC03_0661), CDHC03_0662; methylmalonyl-CoA carboxyltransferase 1.3S subunit: CDHC03_0663.
(S)-Methylmalonyl-CoA <=> Propanoyl-CoA. (S)-Methylmalonyl-CoA + Pyruvate <=> Propanoyl-CoA + Oxaloacetate (R00930, EC 2.1.3.1). Catalysed by methylmalonyl-CoA carboxyltransferase 5S subunit: pycB.
2-Hydroxybutanoic acid <=> 2-Oxobutanoate. 2-Hydroxybutanoic acid + NAD+ <=> 2-Oxobutanoate + NADH + H+ (R01000, EC 1.1.1.27). Catalysed by L-lactate dehydrogenase: ldh1 (CDHC03_0355), CDHC03_2137.

Compounds on the reference map, across all species
Acetyl-CoA; Oxaloacetate; Succinate; Thiamin diphosphate; Malonyl-CoA; Succinyl-CoA; beta-Alanine; Propanoyl-CoA; 2-Oxobutanoate; Glycerone phosphate; Propanoate; (S)-Lactate; 3-Oxopropanoate; (S)-Lactaldehyde; Propanal; Acrylic acid; Methylglyoxal; Propane-1,2-diol; (S)-Methylmalonyl-CoA; Propynoate; Lactoyl-CoA; Propenoyl-CoA; 3-Hydroxypropanoate; (R)-Methylmalonyl-CoA; Methylmalonate; 2-Methylcitrate; beta-Alanyl-CoA; Propanoyl phosphate; (Z)-But-2-ene-1,2,3-tricarboxylate; (2S,3R)-3-Hydroxybutane-1,2,3-tricarboxylate; Hydroxyacetone; 3-Hydroxypropionyl-CoA; Propane-1-ol; Propionyladenylate; 2-Hydroxybutanoic acid; 3-Oxopropionyl-CoA; (S)-Methylmalonate semialdehyde; Enzyme N6-(lipoyl)lysine; Enzyme N6-(dihydrolipoyl)lysine; 2-(alpha-Hydroxypropyl)thiamine diphosphate; Enzyme N6-(S-propyldihydrolipoyl)lysine; 2-Methyl-trans-aconitate

Modules complete in this genome
Propanoyl-CoA metabolism, propanoyl-CoA => succinyl-CoA (M00741)

Related pathways
Glycolysis / Gluconeogenesis; Citrate cycle (TCA cycle); Glycine, serine and threonine metabolism; Cysteine and methionine metabolism; Valine, leucine and isoleucine degradation; Pyruvate metabolism; C5-Branched dibasic acid metabolism; Pantothenate and CoA biosynthesis
